soybean saponin I biosynthesis

Organism: Camellia sinensis
Source: TeaCyc enzyme list, placed on PMN pathways by enzyme name (computationally predicted pathway/genome database)

Identifier: PWY-5203
Pathway class: Triterpenoid Biosynthesis
Linked pathways: (3S)-2,3-epoxy-2,3-dihydrosqualene -> α-amyrin biosynthesis -> lupeol biosynthesis -> epoxysqualene biosynthesis
Evidence in the reference record: computational

Summary (from the reference record of this pathway):
General background: Saponins are glycosides of triterpenoid (this pathway) or steroidal aglycones (phytosterol biosynthesis (plants)) with a varying number of sugar side chains. Saponins are especially enriched in plant epidermal cells forming a protective surfactant that forms a soapy froth when mixed with water [PMID 12188349]. Found among a wide variety of plants legumes constitute a major source of saponins [PMID 12644640]. The saponins isolated from soybean and other legumes, also referred to as soyasaponins, are derived from triterpenoid aglycones such as soyasapogenol A, B, E, medicagenic acid, hederagenin and bayogenin which have been identified through metabolic profiling [PMID 11830145]. Saponins possess a number of biological activities that have been intensively investigated over the last few decades. Extracts of plants rich on saponins have been demonstrated to have allelopathic, antiflammatory, hemolytic, cholesterol lowering [PMID 10540988] and anticancer properties [PMID 15134504] but are also known to reduce the digestibility in ruminants [PMID 8726748] [PMID 10552705] and to be generally toxic to cold blooded animals and insects. The diversity in conjugation of saponins increases the biological activity of those compounds compared to their aglycone (sapogenin) complements [PMID 11344312]. In addition, saponin has been successfully tested as a cleaning agent for remediation of heavy metal contaminated soils [PMID 12365835]. However, the physiological significance of saponins in plants remains poorly understood and requires further research. About the pathway: The first committed step in the biosynthesis of triterpenoid saponins is the cyclization of 2,3-oxidosqualene, a common intermediate in the biosynthesis of terpenoids that marks both a branching point for phytosterols and triterpenoid biosyntheses [PMID 11510484] and primary (sterols) and secondary (triterpenoids) metabolism [PMID 9746369]. The reaction is carried out by a specific oxidosqualene cyclase (OSC), i.e. β-amyrin synthase (bAS) that catalyzes the formation of β-amyrin and is inducible upon treatment with methyljasmonate [PMID 12721381]. β-amyrin is the central compound that represents another branch point in the saponin biosynthesis and can be converted into at least five different triterpenoid aglycones in legumes [PMID 12492844].The cyclization of 2,3-oxidosqualene can generate more than 80 different skeleton types leading to tetra- and pentacyclic compounds via multiple (8-10) asymmetric centres in one single enzymatic step [PMID 14751299]. That clearly indicates the high stereospecificity of the enzyme involved in a series of intermediate reactions which mechanism has been thoroughly investigated [PMID 9746369]. The further decoration of β-amyrin towards the synthesis of soyasaponins involves hydroxylation and glycosylation reactions. In analogy to a series of similar oxidative reactions involved in the biosynthesis of brassinosteroids (brassinosteroid biosynthesis I, brassinosteroid biosynthesis II) the involvement of cytochrome P450 dependent monooxygenases have been expected for the formation of soysaponin [PMID 12644640] [PMID 14751299]. Just recently the characterization of a 24-hydroxylase being able to hydroxylate both β-amyrin to form olean-12-ene-3beta,24-diol and sophoradiol to generate soyasapogenol B has been reported [PMID 16478469]. The other steps of the pathway (C-22-hydroxylation) leading to soyasapogenol and/or relevant intermediates are also anticipated to be carried out by cytochrome P450's. The remaining reaction of the pathway concerns the attachment of glucuronic acid to the sapogenin leading to the formation of soyasapogenol B-3-O-β-glucuronide, the first step in a series of glycosylations that have not yet been experimentally distinguished. The catalyzing enzyme UDP-glucuronic acid:soyasapogenol glucuronosyltransferase (UGASGT) has been isolated from Glycine max and remains so far the only characterized glycosylation enzyme in the saponin biosynthesis [PMID 12172845].

Reaction steps:
1. (3S)-2,3-epoxy-2,3-dihydrosqualene => β-amyrin (EC 5.4.99.39; RXN-7570)
   enzyme: beta-amyrin synthase, encoded by CSS0019841, CSS0041201, CSS0020282, CSS0041740, CSS0022649, CSS0000334, CSS0001238, CSS0024457, CSS0002348, CSS0002728, CSS0024902, CSS0025430, CSS0003912, CSS0025566, CSS0005390, CSS0026279, CSS0006004, CSS0008048, CSS0028135, CSS0029166, CSS0010857, CSS0010937, CSS0012581, CSS0031651, CSS0032382, CSS0032647, CSS0035375, CSS0035391, CSS0014420, CSS0035742, CSS0048292, CSS0049136, CSS0037067, CSS0016578, CSS0039628
2. β-amyrin + a reduced two electron carrier + dioxygen => 24-hydroxy-β-amyrin + an oxidized electron carrier + H2O (EC 1.14.99.43; RXN-8082)
   no enzyme is linked to this step in the database
3. H+ + 24-hydroxy-β-amyrin + NADPH + dioxygen => soyasapogenol B + NADP+ + H2O (EC 1.14.13; RXN-8085)
   no enzyme is linked to this step in the database
4. H+ + β-amyrin + NADPH + dioxygen => sophoradiol + NADP+ + H2O (EC 1.14.13; RXN-8083)
   no enzyme is linked to this step in the database
   follows step 1
5. sophoradiol + a reduced two electron carrier + dioxygen => soyasapogenol B + an oxidized electron carrier + H2O (EC 1.14.99.43; RXN-8084)
   no enzyme is linked to this step in the database
6. UDP-α-D-glucuronate + soyasapogenol B => H+ + UDP + soyasapogenol B-3-O-β-glucuronide (EC 2.4.1.262; RXN-8086)
   no enzyme is linked to this step in the database
   follows step 3
7. UDP-α-D-galactose + soyasapogenol B-3-O-β-glucuronide => H+ + UDP + soyasaponin III (EC 2.4.1.272; RXN-12319)
   no enzyme is linked to this step in the database
8. UDP-β-L-rhamnose + soyasaponin III => H+ + UDP + soyasaponin I (EC 2.4.1.273; RXN-12320)
   enzyme: soyasaponin III rhamnosyltransferase, encoded by CSS0019985, CSS0022064, CSS0022796, CSS0002396, CSS0002553, CSS0003236, CSS0009642, CSS0010426, CSS0030653, CSS0030943, CSS0012869, CSS0046455, CSS0047361, CSS0048872, CSS0038385

Genes (50): CSS0019841, CSS0041201, CSS0020282, CSS0041740, CSS0022649, CSS0000334, CSS0001238, CSS0024457, CSS0002348, CSS0002728, CSS0024902, CSS0025430, CSS0003912, CSS0025566, CSS0005390, CSS0026279, CSS0006004, CSS0008048, CSS0028135, CSS0029166, CSS0010857, CSS0010937, CSS0012581, CSS0031651, CSS0032382, CSS0032647, CSS0035375, CSS0035391, CSS0014420, CSS0035742, CSS0048292, CSS0049136, CSS0037067, CSS0016578, CSS0039628, CSS0019985, CSS0022064, CSS0022796, CSS0002396, CSS0002553, CSS0003236, CSS0009642, CSS0010426, CSS0030653, CSS0030943, CSS0012869, CSS0046455, CSS0047361, CSS0048872, CSS0038385
